# Quorum sensing - Bacillus thuringiensis serovar konkukian 97-27
KEGG pathway btk02024
Organism: Bacillus thuringiensis serovar konkukian 97-27 (Prokaryotes > Bacteria > Bacilli > Bacillus)
Genes are placed on KEGG's reference pathway by orthology. The organism may not use every step.
Class: Cellular Processes > Cellular community - prokaryotes

Interactions and regulation (reference wiring, genes placed by orthology):
  Key: -> activation, -| inhibition, => induced expression, =| repressed expression, --- binding, -+- dissociation, ..> indirect effect, -/- lost interaction, ... state change.
  BT9727_2744 [agrC] -> BT9727_2745 [agrA] (phosphorylation)
  BT9727_2745 [agrA] => BT9727_2745 [agrA]; BT9727_2744 [agrC]
  luxS is linked to R-THMF (relation type not given)
  R-THMF is linked to transcriptional regulator (relation type not given)
  transcriptional regulator =| BT9727_2716 [lsrA]; BT9727_2713 [lsrB]; BT9727_2715 [lsrC]; BT9727_2714 [lsrD]; fbaA; ydeV; transcriptional regulator
  comP -> comA (phosphorylation)
  spo0F -> spo0A (phosphorylation)
  spo0B -> spo0A (phosphorylation)
  papR is linked to plcR via PapR peptide
  plcR => plcR; papR; plc; hblA group (hblA, hblB, hblC, hblD); nheA/enterotoxin/nheC; nprB; nprR

Genes:
  luxS (BT9727_4525): autoinducer-2 production protein [K07173; EC 4.4.1.21]
  hfq (BT9727_1511): host factor protein [K03666]
  hfq (BT9727_1591): possible host factor-I protein [K03666]
  hfq (BT9727_3458): host factor-I protein [K03666]
  trpE (BT9727_1136): anthranilate synthase, component I [K01657; EC 4.1.3.27]
  pabA (BT9727_1137): anthranilate synthase, component II; para-aminobenzoate synthase glutamine amidotransferase, component II [K01658; EC 4.1.3.27]
  BT9727_2713: sugar ABC transporter, sugar-binding protein [K10555]
  BT9727_2715: sugar ABC transporter, permease [K10556]
  BT9727_2714: sugar ABC transporter, permease [K10557]
  BT9727_2716: sugar ABC transporter, ATP-binding protein [K10558]
  ydeV (BT9727_2718): carbohydrate kinase, FGGY family [K11216; EC 2.7.1.189]
  transcriptional regulator (BT9727_2717): possible deoxyribonucleoside regulator [K11531]
  fbaA (BT9727_2720): possible fructose-bisphosphate aldolase [K08321; EC 2.3.1.245]
  BT9727_1766: branched-chain amino acid ABC transporter, substrate-binding protein [K01999]
  livH (BT9727_1769): branched-chain amino acid ABC transporter, permease [K01997]
  livM (BT9727_1770): branched chain amino acid ABC transporter, permease [K01998]
  livG (BT9727_1767): branched-chain amino acid ABC transporter, ATP-binding protein [K01995]
  livF (BT9727_1768): branched-chain amino acid ABC transporter, ATP-binding protein [K01996]
  BT9727_3232: metallo-beta-lactamase family protein [K13075; EC 3.1.1.81]
  fadD (BT9727_1003): long-chain-fatty-acid--CoA ligase [K01897; EC 6.2.1.3]
  lcfA (BT9727_4261): long-chain-fatty-acid--CoA ligase (long-chain acyl-CoA synthetase) [K01897; EC 6.2.1.3]
  ribD (BT9727_3851): riboflavin biosynthesis protein [K11752; EC 3.5.4.26, 1.1.1.193]
  BT9727_3229: possible membrane-spanning protein [K09936]
  BT9727_2744: probable histidine kinase [K07706; EC 2.7.13.3]
  BT9727_2745: response regulator [K07707]
  BT9727_3096: perfringolysin O, thiol-activated cytolysin [K11031]
  llrF (BT9727_0482): probable response regulator [K14983]
  oppA (BT9727_0177): oligopeptide ABC transporter, oligopeptide-binding protein [K15580]
  oppA (BT9727_0182): bacterial extracellular solute-binding protein, family 5 (SBP_bac_5) [K15580]
  oppA (BT9727_1083): oligopeptide ABC transporter, oligopeptide-binding protein [K15580]
  oppA (BT9727_1709): oligopeptide ABC transporter, substrate-binding protein [K15580]
  oppA (BT9727_1856): oligopeptide ABC transporter, substrate-binding protein [K15580]
  oppA (BT9727_2608): oligopeptide ABC transporter, substrate-binding protein [K15580]
  oppA (BT9727_3340): oligopeptide ABC transporter, oligopeptide-binding protein [K15580]
  oppA (BT9727_3344): ABC transporter, substrate-binding protein [K15580]
  oppA (BT9727_3345): possible ABC transporter, substrate-binding protein [K15580]
  oppA (pBT9727_0055): oligopeptide ABC transporter, oligopeptide-binding protein [K15580]
  oppB (BT9727_1084): oligopeptide ABC transporter, permease [K15581]
  oppC (BT9727_1085): oligopeptide ABC transporter, permease [K15582]
  oppD (BT9727_1086): oligopeptide ABC transporter, ATP-binding protein [K15583]
  oppF (BT9727_1087): oligopeptide ABC transporter, ATP-binding protein [K10823]
  oppA (BT9727_0183): bacterial extracellular solute-binding protein, family 5 (SBP_bac_5) [K02035]
  oppA (BT9727_0205): oligopeptide ABC transporter, oligopeptide-binding protein [K02035]
  oppA (BT9727_0567): probable oligopeptide ABC transporter, oligopeptide-binding protein [K02035]
  oppA (BT9727_0822): oligopeptide ABC transporter, oligopeptide-binding protein [K02035]
  oppA (BT9727_1089): oligopeptide ABC transporter, oligopeptide-binding protein [K02035]
  oppA (BT9727_4231): oligopeptide ABC transporter, oligopeptide-binding protein [K02035]
  oppB (BT9727_0173): oligopeptide ABC transporter, permease [K02033]
  oppB (BT9727_0206): oligopeptide ABC transporter, permease [K02033]
  oppB (BT9727_0569): oligopeptide ABC transporter, permease [K02033]
  oppB (BT9727_0711): oligopeptide transport system, permease [K02033]
  oppB (BT9727_0823): oligopeptide ABC transporter, permease [K02033]
  oppB (BT9727_4233): oligopeptide transport, system permease [K02033]
  oppC (BT9727_0174): oligopeptide ABC transporter, permease [K02034]
  oppC (BT9727_0207): oligopeptide ABC transporter, permease [K02034]
  oppC (BT9727_0568): oligopeptide ABC transporter, permease [K02034]
  oppC (BT9727_0712): oligopeptide transport system, permease [K02034]
  oppC (BT9727_0824): oligopeptide ABC transporter, permease [K02034]
  oppC (BT9727_2051): oligopeptide transport system, permease [K02034]
  oppC (BT9727_2166): possible oligopeptide ABC transporter, permease [K02034]
  oppC (BT9727_4232): oligopeptide transport system, permease [K02034]
  oppD (BT9727_0175): oligopeptide ABC transportor, ATP-binding protein [K02031]
  oppD (BT9727_0208): oligopeptide ABC transporter, ATP-binding protein [K02031]
  oppD (BT9727_0571): oligopeptide ABC transporter, ATP-binding protein [K02031]
  oppD (BT9727_0825): oligopeptide ABC transporter, ATP-binding protein [K02031]
  oppD (BT9727_4234): oligopeptide ABC transporter, ATP-binding protein [K02031]
  oppF (BT9727_0176): oligopeptide ABC transporter, ATP-binding protein [K02032]
  oppF (BT9727_0209): oligopeptide ABC transporter, ATP-binding protein [K02032]
  oppF (BT9727_0570): oligopeptide ABC transporter, ATP-binding protein [K02032]
  oppF (BT9727_0826): oligopeptide ABC transporter, ATP-binding protein [K02032]
  oppF (BT9727_4235): oligopeptide ABC transporter, ATP-binding protein [K02032]
  spoIIIJ (BT9727_4731): probable stage III sporulation protein J [K03217]
  spoIIIJ (BT9727_5167): stage III sporulation protein J [K03217]
  comP (BT9727_1033): sensor protein comP [K07680; EC 2.7.13.3]
  comA (BT9727_1035): two-component response regulator [K07691]
  comK (BT9727_1032): competence transcription factor [K02250]
  BT9727_4931: conserved hypothetical protein, possible ComK-like transcription factor [K02250]
  secDF (BT9727_4144): protein-export membrane protein, subunit D and subunit F [K12257]
  secE (BT9727_0091): preprotein translocase secE subunit [K03073]
  secG (BT9727_4810): probable protein-export membrane protein [K03075]
  secY (BT9727_0126): preprotein translocase, SecY subunit [K03076]
  secY (BT9727_2503): preprotein translocase, SecY subunit [K03076]
  BT9727_4149: preprotein translocase, subunit YajC [K03210]
  secA (BT9727_0784): preprotein translocase, SecA subunit [K03070; EC 7.4.2.8]
  secA (BT9727_4868): preprotein translocase, SecA subunit [K03070; EC 7.4.2.8]
  ftsY (BT9727_3588): recognition particle-docking protein FtsY [K03110]
  ftsY (BT9727_3586): signal recognition particle protein [K03106; EC 3.6.5.4]
  spo0F (BT9727_5020): stage 0 sporulation protein F [K02490]
  spo0B (BT9727_4175): sporulation initiation phosphotransferase [K06375; EC 2.7.-.-]
  spo0A (BT9727_3914): stage 0 sporulation protein A [K07699]
  papR (BT9727_5032.1): PapR [K20390]
  nprB (BT9727_4752): neutral protease B [K08777; EC 3.4.24.-]
  plcR (BT9727_5033): transcription activator [K20391]
  plc (BT9727_0587): phospholipase C [K01114; EC 3.1.4.3]
  hblA (BT9727_2890): hemolysin BL binding component (hemolytic enterotoxin HBL) [K11035]
  hblB (BT9727_2891): hemolysin BL binding component B (hemolytic enterotoxin HBL) [K11035]
  hblC (BT9727_2893): hemolysin BL lytic component L2 (hemolytic enterotoxin HBL) [K11036]
  hblD (BT9727_2892): hemolysin BL lytic component L1 (hemolytic enterotoxin HBL) [K11037]
  nheA (BT9727_1727): enterotoxin; possible non-hemolytic enterotoxin lytic component L2 [K11033]
  enterotoxin (BT9727_1728): possible non-hemolytic enterotoxin lytic component L1 [K11034]
  nheC (BT9727_1729): enterotoxin C [K11034]
  nprR (BT9727_0508): transcriptional activator (transcriptional regulator) [K20480]
